# Protein modification > phosphorylation > TKL protein kinase superfamily > protein kinase (Crinkly-like)

Organism: Oryza sativa Japonica Group
Source: MapMan bin assignment (MapMan store resource 541)

Genes assigned to this bin (5):
- LOC4333525 (serine/threonine-protein kinase-like protein CR4)
- LOC4335925 (serine/threonine-protein kinase-like protein CCR4)
- LOC4344473 (serine/threonine-protein kinase-like protein CCR4)
- LOC9266041 (putative serine/threonine-protein kinase-like protein CCR3)
- LOC9268652 (serine/threonine-protein kinase-like protein CCR4)

Identifier: 18.4.1.26
Parent bin: Protein modification > phosphorylation > TKL protein kinase superfamily
